Metabolic network seed_Seed190650_1 of Caulobacter vibrioides (strain ATCC 19089 / CIP 103742 / CB 15) (Caulobacter crescentus): one group of reactions.

- (S)-2-Aceto-2-hydroxybutanoate pyruvate-lyase (carboxylating) (rxn03194): 2-oxobutanoate + 2-(1-hydroxyethyl)thiamine diphosphate <=> thiamine diphosphate + (S)-2-ethyl-2-hydroxy-3-oxobutanoate [cytoplasm]. Genes: peg.2083 and peg.2084
- Sedoheptulose-7-phosphate:D-glyceraldehyde-3-phosphate glycolaldehyde transferase (rxn01200): alpha-D-ribofuranose 5-phosphate + D-xylulose 5-phosphate <=> D-glyceraldehyde 3-phosphate + 2 H(+) + D-sedoheptulose 7-phosphate [cytoplasm]. Genes: peg.3594
- 2-Acetolactate pyruvate-lyase (carboxylating) (rxn02185): (2S)-2-acetolactate + thiamine diphosphate <=> 2-(1-hydroxyethyl)thiamine diphosphate + pyruvate [cytoplasm]. Genes: peg.2083 and peg.2084
- D-Fructose 6-phosphate:D-glyceraldehyde-3-phosphate glycolaldehyde transferase (rxn00785): beta-D-fructose 6-phosphate + D-glyceraldehyde 3-phosphate <=> D-xylulose 5-phosphate + D-erythrose 4-phosphate [cytoplasm]. Genes: peg.3594
- sedoheptulose-7-phosphate:D-glyceraldehyde-3-phosphate glyceronetransferase (rxn01333): beta-D-fructose 6-phosphate + D-erythrose 4-phosphate <=> D-glyceraldehyde 3-phosphate + D-sedoheptulose 7-phosphate [cytoplasm]. Genes: peg.3588
- 1-Deoxy-D-xylulose-5-phosphate pyruvate-lyase (carboxylating) (rxn03909): D-glyceraldehyde 3-phosphate + H(+) + pyruvate => CO2 + 1-deoxy-D-xylulose 5-phosphate [cytoplasm]. Genes: peg.2051

Group: Transferases: transferring aldehyde or ketonic groups (EC 2.2)
